Organism: Helianthus annuus

Inferred computationally, by protein orthology, from the curated rice pathway; names of forms and residue numbers follow that pathway's proteins.

Steps:

Reaction 1: leucodelphinidin+O2+alpha-ketoglutarate->delphinidin+H2O+CO2+succinate
Inputs: leucodelphinidin + O2 + 2OG
Outputs: delphinidin + H2O + CO2 + SUCCA
Takes place in: cytosol
Catalyst: LOC110935544, dioxygenase activity
Where:
  leucodelphinidin = flavan-3,3',4,4',5,5',7-heptol
  2OG = 2-oxoglutarate(2-)
  SUCCA = succinate(2-)

Genes (1): LOC110935544

These steps make up the pathway: Anthocyanin biosynthesis (delphinidin 3-O-glucoside)
Plant Reactome R-HAN-1119514; GO: anthocyanin-containing compound metabolic process (GO:0046283)

Part of: Secondary metabolism